A KEGG organism pathway
Organism: Nelumbo nucifera (sacred lotus) (Eukaryotes > Plants > Eudicots > Lotus family)
Projected from a reference pathway through KEGG orthologs, so not all of it need apply to this organism.

## Reaction sequence 1
1. UDP-glucose => UDP-4-dehydro-6-deoxy-D-glucose. UDP-glucose <=> UDP-4-dehydro-6-deoxy-D-glucose + H2O (R00293, EC 4.2.1.76). Catalysed by UDP-glucose 4,6-dehydratase: 104605454, 104608978.
2. UDP-4-dehydro-6-deoxy-D-glucose <=> UDP-4-keto-rhamnose (R08704, EC 1.1.1.-, 5.1.3.-). Catalysed by 3,5-epimerase/4-reductase: 104596207, 104608336.
3. UDP-4-keto-rhamnose => UDP-L-rhamnose. UDP-4-keto-rhamnose + NADPH + H+ <=> UDP-L-rhamnose + NADP+ (R08705, EC 1.1.1.-). Catalysed by 3,5-epimerase/4-reductase: 104596207, 104608336.

## Reaction sequence 2
1. GDP-mannose => GDP-4-dehydro-6-deoxy-D-mannose. GDP-mannose <=> GDP-4-dehydro-6-deoxy-D-mannose + H2O (R00888, EC 4.2.1.47). Catalysed by GDPmannose 4,6-dehydratase: 104588090, 104590106, 104607483.
2. GDP-4-dehydro-6-deoxy-D-mannose => GDP-L-fucose. GDP-L-fucose + NADP+ <=> GDP-4-dehydro-6-deoxy-D-mannose + NADPH + H+ (R05692, EC 1.1.1.271). Catalysed by GDP-L-fucose synthase: 104586963.

## Reaction sequence 3 (genes listed for only part of it)
1. D-Ribulose 5-phosphate <=> D-Arabinose 5-phosphate. D-Arabinose 5-phosphate <=> D-Ribulose 5-phosphate (R01530, EC 5.3.1.13). Catalysed by arabinose-5-phosphate isomerase: 104589997, 104600887.
2. D-Arabinose 5-phosphate => 3-Deoxy-D-manno-octulosonate 8-phosphate. 3-Deoxy-D-manno-octulosonate 8-phosphate + Orthophosphate <=> Phosphoenolpyruvate + D-Arabinose 5-phosphate + H2O (R03254, EC 2.5.1.55). Catalysed by 2-dehydro-3-deoxyphosphooctonate aldolase (KDO 8-P synthase): 104608399.
3. 3-Deoxy-D-manno-octulosonate 8-phosphate => 3-Deoxy-D-manno-octulosonate. Reaction R03350. No gene is listed for this step.
4. 3-Deoxy-D-manno-octulosonate => CMP-3-deoxy-D-manno-octulosonate. CTP + 3-Deoxy-D-manno-octulosonate <=> Diphosphate + CMP-3-deoxy-D-manno-octulosonate (R03351, EC 2.7.7.38). Catalysed by 3-deoxy-manno-octulosonate cytidylyltransferase (CMP-KDO synthetase): 104587137, 104608230.

## Further reactions
  UDP-glucose => UDP-glucuronate. UDP-glucose + H2O + 2 NAD+ <=> UDP-glucuronate + 2 NADH + 2 H+ (R00286, EC 1.1.1.22). Catalysed by UDPglucose 6-dehydrogenase: 104597981, 104597982, 104598784, 104598792, 104601106.
  D-Mannose 1-phosphate <=> GDP-mannose. GTP + D-Mannose 1-phosphate <=> Diphosphate + GDP-mannose (R00885, EC 2.7.7.13). Catalysed by mannose-1-phosphate guanylyltransferase: 104596039, 104597092, 104601119, 104607977, 104610375.
  Ferricytochrome b5 => Ferrocytochrome b5. NADH + 2 Ferricytochrome b5 <=> NAD+ + 2 Ferrocytochrome b5 + H+ (R00100, EC 1.6.2.2). Catalysed by cytochrome-b5 reductase: 104592380, CBR (104610130).
  D-Glucose 1-phosphate <=> UDP-glucose. UTP + D-Glucose 1-phosphate <=> Diphosphate + UDP-glucose (R00289, EC 2.7.7.64, 2.7.7.9). Catalysed by UTP--glucose-1-phosphate uridylyltransferase: 104589540, 104590451; UDP-sugar pyrophosphorylase: USP (104606683); UTP---glucose-1-phosphate uridylyltransferase: UGP3 (104597312).
  N-Acetyl-alpha-D-glucosamine 1-phosphate => UDP-N-acetyl-alpha-D-glucosamine. UTP + N-Acetyl-alpha-D-glucosamine 1-phosphate <=> Diphosphate + UDP-N-acetyl-alpha-D-glucosamine (R00416, EC 2.7.7.23). Catalysed by UDP-N-acetylglucosamine/UDP-N-acetylgalactosamine diphosphorylase: 104599693.

## Compounds on the reference map, across all species
UDP-glucose; UDP-N-acetyl-alpha-D-glucosamine; GDP-mannose; D-Glucose 1-phosphate; CMP-N-acetylneuraminate; UDP-glucuronate; D-Ribulose 5-phosphate; UDP-N-acetyl-D-galactosamine; N-Acetylneuraminate; D-Mannose 6-phosphate; GDP-L-fucose; CDP-glucose; D-Mannose 1-phosphate; N-Acetyl-D-mannosamine; dTDP-4-dehydro-beta-L-rhamnose; dTDP-glucose; Ferricytochrome b5; Ferrocytochrome b5; D-Arabinose 5-phosphate; UDP-N-acetyl-D-mannosamine; 3-Deoxy-D-manno-octulosonate; CDP-4-dehydro-6-deoxy-D-glucose; GDP-4-dehydro-6-deoxy-D-mannose; CDP-abequose; UDP-L-rhamnose; UDP-L-iduronate; GDP-6-deoxy-D-talose; GDP-6-deoxy-D-mannose; dTDP-6-deoxy-beta-L-talose; dTDP-L-rhamnose; N-Glycoloyl-neuraminate; CDP-3,6-dideoxy-D-glucose; CDP-3,6-dideoxy-D-mannose; CMP-N-glycoloylneuraminate; UDP-4-dehydro-6-deoxy-D-glucose; CMP-3-deoxy-D-manno-octulosonate; N-Acetyl-D-mannosamine 6-phosphate; dTDP-4-amino-4,6-dideoxy-D-glucose; CDP-4-dehydro-3,6-dideoxy-D-glucose; dTDP-4-amino-4,6-dideoxy-D-galactose; 3-Deoxy-D-manno-octulosonate 8-phosphate; N-Acetyl-alpha-D-glucosamine 1-phosphate; UDP-N-acetyl-2-amino-2-deoxy-D-glucuronate; UDP-2-acetamido-4-dehydro-2,6-dideoxyglucose; UDP-2-acetamido-4-amino-2,4,6-trideoxy-alpha-D-glucose; Sedoheptulose 7-phosphate; dTDP-4-acetamido-4,6-dideoxy-D-glucose; UDP-N-acetyl-D-mannosaminouronate; N-Acetylneuraminate 9-phosphate; ADP-D-glycero-beta-D-manno-heptose; ADP-L-glycero-beta-D-manno-heptose; dTDP-D-fucose; D-glycero-beta-D-manno-Heptose 7-phosphate; D-glycero-beta-D-manno-Heptose 1-phosphate; D-glycero-beta-D-manno-Heptose 1,7-bisphosphate; dTDP-4-oxo-6-deoxy-D-glucose; dTDP-3-oxo-6-deoxy-D-glucose; dTDP-3-amino-3,6-dideoxy-D-glucose; UDP-N-acetyl-D-galactosaminuronic acid; UDP-L-Ara4N; UDP-L-Ara4FN; UDP-L-Ara4O; Undecaprenyl phosphate alpha-L-Ara4FN; Undecaprenyl phosphate alpha-L-Ara4N; CDP-4-dehydro-3,6-dideoxy-D-glucose epimer; CDP-ascarylose; UDP-4-keto-rhamnose; UDP-2,3-diacetamido-2,3-dideoxy-alpha-D-glucuronate; UDP-2,3-diacetamido-2,3-dideoxy-alpha-D-mannuronate; UDP-2-acetamido-2,6-dideoxy-beta-L-arabino-hexos-4-ulose; D-glycero-alpha-D-manno-Heptose 7-phosphate; D-glycero-alpha-D-manno-Heptose 1,7-bisphosphate; D-glycero-alpha-D-manno-Heptose 1-phosphate; GDP-D-glycero-alpha-D-manno-heptose; dTDP-3-amino-3,6-dideoxy-alpha-D-galactopyranose; dTDP-3-dehydro-6-deoxy-alpha-D-galactopyranose; UDP-4-amino-4,6-dideoxy-N-acetyl-beta-L-altrosamine; UDP-2,4-bis(acetamido)-2,4,6-trideoxy-beta-L-altropyranose; 2,4-Bis(acetamido)-2,4,6-trideoxy-beta-L-altropyranose; Pseudaminic acid; CMP-pseudaminic acid; dTDP-3-acetamido-3,6-dideoxy-alpha-D-galactopyranose; UDP-N,N'-diacetylbacillosamine; UDP-2-acetamido-3-amino-2,3-dideoxy-alpha-D-glucuronate; UDP-2-acetamido-2-deoxy-alpha-D-ribo-hex-3-uluronate; dTDP-4-acetamido-4,6-dideoxy-alpha-D-galactose; N,N'-Diacetyllegionaminate; CMP-N,N'-diacetyllegionaminate; 2,4-Diacetamido-2,4,6-trideoxy-D-mannopyranose; GDP-4-dehydro-3,6-dideoxy-alpha-D-mannose; GDP-beta-L-colitose; GDP-4-amino-4,6-dideoxy-alpha-D-mannose; GDP-4-acetamido-4,6-dideoxy-alpha-D-mannose; dTDP-alpha-D-fucofuranose; UDP-2-acetamido-2,6-dideoxy-beta-L-talose; UDP-2-acetamido-2,6-dideoxy-beta-L-lyxo-4-hexulose; UDP-N-acetyl-beta-L-fucosamine; 3-Deoxy-D-glycero-D-galacto-non-2-ulopyranosonate; 3-Deoxy-D-glycero-D-galacto-non-2-ulopyranosonate 9-phosphate; CMP-3-deoxy-D-glycero-D-galacto-non-2-ulopyranosonate; UDP-2-acetamido-2-deoxy-alpha-D-galacturonamide; UDP-2,3-dideoxy-2-acetamido-3-acetamidino-alpha-D-mannuronic acid; UDP-2-acetamido-4-(D-alanylamino)-2,4,6-trideoxy-alpha-D-glucopyranose; UDP-2-acetamido-4-(D-alanylamino)-2,4,6-trideoxy-alpha-D-mannopyranose; 2-Acetamido-4-(D-alanylamino)-2,4,6-trideoxy-D-mannopyranose; 5-N-Acetyl-7-N-(D-alanyl)-legionaminic acid; CMP-5-N-acetyl-7-N-(D-alanyl)-legionaminic acid; UDP-2,4-diacetamido-2,4,6-trideoxy-beta-L-idose; UDP-2,4-diacetamido-2,4,6-trideoxy-beta-L-gulose; 2,4-Diacetamido-2,4,6-trideoxy-beta-L-gulose; 5,7-Diacetamido-3,5,7,9-tetradeoxy-L-glycero-D-galacto-non-2-ulosonic acid; CMP-5,7-diacetamido-3,5,7,9-tetradeoxy-L-glycero-D-galacto-non-2-ulosonic acid; dTDP-3-acetamido-3,6-dideoxy-alpha-D-glucose; UDP-2-acetamido-2,6-dideoxy-alpha-D-galactose; UDP-2-acetamido-2,6-dideoxy-alpha-D-glucose; UDP-2,6-dideoxy-2-acetamidino-beta-L-galactose; UDP-4-amino-4,6-dideoxy-N-acetyl-beta-L-idosamine; GDP-N-formyl-alpha-D-perosamine; UDP-2-acetamido-4-amino-2,4,6-trideoxy-D-galactose; UDP-2-acetamido-2-deoxy-L-altruronic acid; UDP-N-acetyl-alpha-D-xylosamine; UDP-yelosamine

This pathway is O-Antigen nucleotide sugar biosynthesis - Nelumbo nucifera (sacred lotus).
KEGG pathway nnu00541
Class: Metabolism > Glycan biosynthesis and metabolism

## Modules complete in this genome
  GDP-L-Fuc biosynthesis, GDP-Man => GDP-L-Fuc (M01016)
  UDP-L-Rha biosynthesis, UDP-Glc => UDP-L-Rha (M01021)

## Related pathways
  Pentose phosphate pathway; Fructose and mannose metabolism; Amino sugar and nucleotide sugar metabolism; Lipopolysaccharide biosynthesis
